# Fatty acid biosynthesis - Glycomyces sp. TRM65418
KEGG pathway gly00061
Organism: Glycomyces sp. TRM65418 (Prokaryotes > Bacteria > Actinomycetota > Glycomyces)
Projected from a reference pathway through KEGG orthologs, so not all of it need apply to this organism.
Class: Metabolism > Lipid metabolism

Fatty acid biosynthesis, initiation (module M00082, partly present):
1. Acetyl-CoA <=> Malonyl-CoA. ATP + Acetyl-CoA + HCO3- <=> ADP + Orthophosphate + Malonyl-CoA (R00742, EC 6.4.1.2). Catalysed by acetyl-CoA/propionyl-CoA/long-chain acyl-CoA carboxylase, biotin carboxylase, biotin carboxyl carrier protein: K3N28_06570.
2. Malonyl-CoA => Malonyl-[acyl-carrier protein]. Malonyl-CoA + Acyl-carrier protein <=> CoA + Malonyl-[acyl-carrier protein] (R01626, EC 2.3.1.39). Catalysed by [acyl-carrier-protein] S-malonyltransferase: K3N28_02645.
3. From the substrate of step 1: Acetyl-CoA => Acetyl-[acyl-carrier protein]. Reaction R01624. No gene is listed for this step.
4. Acetyl-[acyl-carrier protein] + Malonyl-[acyl-carrier protein] => Acetoacetyl-[acp]. Acetyl-[acyl-carrier protein] + Malonyl-[acyl-carrier protein] <=> Acetoacetyl-[acp] + CO2 + Acyl-carrier protein (R04355, EC 2.3.1.179). Catalysed by 3-oxoacyl-[acyl-carrier-protein] synthase II: fabF (K3N28_02660).
* Alternative to steps 3-4: Acetyl-CoA + Malonyl-[acyl-carrier protein] => Acetoacetyl-[acp]. Acetyl-CoA + Malonyl-[acyl-carrier protein] <=> Acetoacetyl-[acp] + CoA + CO2 (R10707, EC 2.3.1.180). Catalysed by 3-oxoacyl-[acyl-carrier-protein] synthase III: K3N28_02650, K3N28_08300, K3N28_15730.

Further reactions:
* Acetoacetyl-[acp] <=> (3R)-3-Hydroxybutanoyl-[acyl-carrier protein]. (3R)-3-Hydroxybutanoyl-[acyl-carrier protein] + NADP+ <=> Acetoacetyl-[acp] + NADPH + H+ (R04533, EC 1.1.1.100). Catalysed by 3-oxoacyl-[acyl-carrier protein] reductase: K3N28_07280, fabG (K3N28_08995), K3N28_20545.
* Butyryl-[acp] + Malonyl-[acyl-carrier protein] => 3-Oxohexanoyl-[acp]. Butyryl-[acp] + Malonyl-[acyl-carrier protein] <=> 3-Oxohexanoyl-[acp] + CO2 + Acyl-carrier protein (R04952, EC 2.3.1.179). Catalysed by 3-oxoacyl-[acyl-carrier-protein] synthase II: fabF.
* 3-Oxohexanoyl-[acp] <=> (3R)-3-Hydroxyhexanoyl-[acyl-carrier protein]. (3R)-3-Hydroxyhexanoyl-[acyl-carrier protein] + NADP+ <=> 3-Oxohexanoyl-[acp] + NADPH + H+ (R04953, EC 1.1.1.100). Catalysed by 3-oxoacyl-[acyl-carrier protein] reductase: K3N28_07280, fabG, K3N28_20545.
* Hexanoyl-[acp] + Malonyl-[acyl-carrier protein] => 3-Oxooctanoyl-[acp]. Hexanoyl-[acp] + Malonyl-[acyl-carrier protein] <=> 3-Oxooctanoyl-[acp] + CO2 + Acyl-carrier protein (R04957, EC 2.3.1.179). Catalysed by 3-oxoacyl-[acyl-carrier-protein] synthase II: fabF.
* 3-Oxooctanoyl-[acp] <=> (3R)-3-Hydroxyoctanoyl-[acyl-carrier protein]. (3R)-3-Hydroxyoctanoyl-[acyl-carrier protein] + NADP+ <=> 3-Oxooctanoyl-[acp] + NADPH + H+ (R04536, EC 1.1.1.100). Catalysed by 3-oxoacyl-[acyl-carrier protein] reductase: K3N28_07280, fabG, K3N28_20545.
* Octanoyl-[acp] + Malonyl-[acyl-carrier protein] => 3-Oxodecanoyl-[acp]. Octanoyl-[acp] + Malonyl-[acyl-carrier protein] <=> 3-Oxodecanoyl-[acp] + CO2 + Acyl-carrier protein (R04960, EC 2.3.1.179). Catalysed by 3-oxoacyl-[acyl-carrier-protein] synthase II: fabF.
* 3-Oxodecanoyl-[acp] <=> (3R)-3-Hydroxydecanoyl-[acyl-carrier protein]. (3R)-3-Hydroxydecanoyl-[acyl-carrier protein] + NADP+ <=> 3-Oxodecanoyl-[acp] + NADPH (R04534, EC 1.1.1.100). Catalysed by 3-oxoacyl-[acyl-carrier protein] reductase: K3N28_07280, fabG, K3N28_20545.
* Decanoyl-[acp] + Malonyl-[acyl-carrier protein] => 3-Oxododecanoyl-[acp]. Decanoyl-[acp] + Malonyl-[acyl-carrier protein] <=> 3-Oxododecanoyl-[acp] + CO2 + Acyl-carrier protein (R04963, EC 2.3.1.179). Catalysed by 3-oxoacyl-[acyl-carrier-protein] synthase II: fabF.
* 3-Oxododecanoyl-[acp] <=> (3R)-3-Hydroxydodecanoyl-[acyl-carrier protein]. (3R)-3-Hydroxydodecanoyl-[acyl-carrier protein] + NADP+ <=> 3-Oxododecanoyl-[acp] + NADPH + H+ (R04964, EC 1.1.1.100). Catalysed by 3-oxoacyl-[acyl-carrier protein] reductase: K3N28_07280, fabG, K3N28_20545.
* Dodecanoyl-[acyl-carrier protein] + Malonyl-[acyl-carrier protein] => 3-Oxotetradecanoyl-[acp]. Dodecanoyl-[acyl-carrier protein] + Malonyl-[acyl-carrier protein] <=> 3-Oxotetradecanoyl-[acp] + CO2 + Acyl-carrier protein (R04726, EC 2.3.1.179). Catalysed by 3-oxoacyl-[acyl-carrier-protein] synthase II: fabF.
* 3-Oxotetradecanoyl-[acp] <=> (3R)-3-Hydroxytetradecanoyl-[acyl-carrier protein]. (3R)-3-Hydroxytetradecanoyl-[acyl-carrier protein] + NADP+ <=> 3-Oxotetradecanoyl-[acp] + NADPH + H+ (R04566, EC 1.1.1.100). Catalysed by 3-oxoacyl-[acyl-carrier protein] reductase: K3N28_07280, fabG, K3N28_20545.
* Tetradecanoyl-[acp] + Malonyl-[acyl-carrier protein] => 3-Oxohexadecanoyl-[acp]. Tetradecanoyl-[acp] + Malonyl-[acyl-carrier protein] <=> 3-Oxohexadecanoyl-[acp] + CO2 + Acyl-carrier protein (R04968, EC 2.3.1.179). Catalysed by 3-oxoacyl-[acyl-carrier-protein] synthase II: fabF.
* 3-Oxohexadecanoyl-[acp] <=> (3R)-3-Hydroxypalmitoyl-[acyl-carrier protein]. (3R)-3-Hydroxypalmitoyl-[acyl-carrier protein] + NADP+ <=> 3-Oxohexadecanoyl-[acp] + NADPH + H+ (R04543, EC 1.1.1.100). Catalysed by 3-oxoacyl-[acyl-carrier protein] reductase: K3N28_07280, fabG, K3N28_20545.
* Hexadecanoic acid => Palmitoyl-CoA. ATP + Hexadecanoic acid + CoA <=> AMP + Palmitoyl-CoA + Diphosphate (R01280, EC 6.2.1.3). Catalysed by long-chain-fatty-acid---CoA ligase: K3N28_03385, K3N28_09020, K3N28_21390.
* Acyl-[acyl-carrier protein] + Malonyl-[acyl-carrier protein] => 3-Oxoacyl-[acyl-carrier protein]. Acyl-[acyl-carrier protein] + Malonyl-[acyl-carrier protein] <=> 3-Oxoacyl-[acyl-carrier protein] + CO2 + Acyl-carrier protein (R02768, EC 2.3.1.179). Catalysed by 3-oxoacyl-[acyl-carrier-protein] synthase II: fabF.
* 3-Oxoacyl-[acyl-carrier protein] <=> (3R)-3-Hydroxyacyl-[acyl-carrier protein]. (3R)-3-Hydroxyacyl-[acyl-carrier protein] + NADP+ <=> 3-Oxoacyl-[acyl-carrier protein] + NADPH + H+ (R02767, EC 1.1.1.100). Catalysed by 3-oxoacyl-[acyl-carrier protein] reductase: K3N28_07280, fabG, K3N28_20545.
* Hexadecanoyl-[acp] + Malonyl-[acyl-carrier protein] => 3-Oxostearoyl-[acp]. Hexadecanoyl-[acp] + Malonyl-[acyl-carrier protein] <=> 3-Oxostearoyl-[acp] + Acyl-carrier protein + CO2 (R07762, EC 2.3.1.179). Catalysed by 3-oxoacyl-[acyl-carrier-protein] synthase II: fabF.
* 3-Oxostearoyl-[acp] <=> (3R)-3-Hydroxyoctadecanoyl-[acyl-carrier protein]. 3-Oxostearoyl-[acp] + NADPH + H+ <=> (3R)-3-Hydroxyoctadecanoyl-[acyl-carrier protein] + NADP+ (R07763, EC 1.1.1.100). Catalysed by 3-oxoacyl-[acyl-carrier protein] reductase: K3N28_07280, fabG, K3N28_20545.
* Long-chain fatty acid => Long-chain acyl-CoA. ATP + Long-chain fatty acid + CoA <=> AMP + Diphosphate + Long-chain acyl-CoA (R00390, EC 6.2.1.3). Catalysed by long-chain-fatty-acid---CoA ligase: K3N28_03385, K3N28_09020, K3N28_21390.

Other genes on the map:
* K3N28_02655: acyl carrier protein [K02078]

Modules complete in this genome:
* beta-Oxidation, acyl-CoA synthesis (M00086)
